AMP biosynthesis via de novo pathway in [Clostridium] methylpentosum DSM 5476

Class: Purine metabolism. Proteins placed by automatic annotation (unreviewed entries).

Sub-pathway: AMP from IMP
Step 1 of 2: adenylosuccinate synthase (EC 6.3.4.4). Genes: purA (CLOSTMETH_00979, C0EAW2)
  IMP + L-aspartate + GTP = N(6)-(1,2-dicarboxyethyl)-AMP + GDP + phosphate + 2 H(+) [RHEA:15753]
Step 2 of 2: adenylosuccinate lyase (EC 4.3.2.2). Genes: purB (CLOSTMETH_01675, C0ECV4)
  (2S)-2-[5-amino-1-(5-phospho-beta-D-ribosyl)imidazole-4-carboxamido]succinate = 5-amino-1-(5-phospho-beta-D-ribosyl)imidazole-4-carboxamide + fumarate [RHEA:23920]
  N(6)-(1,2-dicarboxyethyl)-AMP = fumarate + AMP [RHEA:16853]
